Peptidoglycan biosynthesis in Vitis vinifera
Subsystem of Path2Models BMID000000140964, a genome-scale metabolic model of Vitis vinifera. It holds 1 reaction and 1 gene.
The model assigns no subsystems; reactions are grouped by the KEGG pathway of their KEGG reaction, so a group may be only a fragment of its pathway. Arrows are two-way because the pipeline did not curate directions.

1. UDP-N-acetyl-D-glucosamine:N-acetyl-alpha-D-muramyl(oyl-L-Ala-gamma-D-Glu-L-Lys-D-Ala-D-Ala)-diphosphoundecaprenol 4-beta-N-acetylglucosaminlytransferase (MNXR55984_i), EC 2.4.1.227
   H(+) + undecaprenyldiphosphonato-N-acetyl-(N-acetylglucosaminyl)muramoyl-L-alanyl-gamma-D-glutamyl-L-lysyl-D-alanyl-D-alanine + UDP <-> undecaprenyldiphosphonato-N-acetylmuramoyl-L-alanyl-D-gamma-glutamyl-L-lysyl-D-alanyl-D-alanine + UDP-N-acetyl-alpha-D-glucosamine(2-)  (intracellular)
   Genes: LOC100242239
   KEGG R05662, R06173